Nitrotoluene degradation - Mycolicibacterium senegalense
KEGG pathway msen00633
Organism: Mycolicibacterium senegalense (Prokaryotes > Bacteria > Actinomycetota > Mycolicibacterium)
Genes are placed on KEGG's reference pathway by orthology. The organism may not use every step.
Class: Metabolism > Xenobiotics biodegradation and metabolism

[Reactions]
* Trinitrotoluene => 4-Hydroxylamino-2,6-dinitrotoluene. Trinitrotoluene + 2 NADPH + 2 H+ <=> 4-Hydroxylamino-2,6-dinitrotoluene + 2 NADP+ + H2O (R08014, EC 1.-.-.-). Catalysed by N-ethylmaleimide reductase: K3U95_24120.
* 2,4-Diamino-6-nitrotoluene => 4-Acetamido-2-amino-6-nitrotoluene. 2,4-Diamino-6-nitrotoluene + Acetyl-CoA <=> 4-Acetamido-2-amino-6-nitrotoluene + CoA (R08036, EC 2.3.1.5). Catalysed by arylamine N-acetyltransferase: K3U95_01405.
* Trinitrotoluene => 4-Hydroxylamino-2,6-dinitrotoluene. Trinitrotoluene + 2 NADH + 2 H+ <=> 4-Hydroxylamino-2,6-dinitrotoluene + 2 NAD+ + H2O (R08017, EC 1.-.-.-). Catalysed by N-ethylmaleimide reductase: K3U95_24120.
* Trinitrotoluene => 2-Hydroxylamino-4,6-dinitrotoluene. Trinitrotoluene + 2 NADH + 2 H+ <=> 2-Hydroxylamino-4,6-dinitrotoluene + 2 NAD+ + H2O (R08042, EC 1.-.-.-). Catalysed by N-ethylmaleimide reductase: K3U95_24120.
